EMBL GEMs Cellulophaga baltica 18: Glycine and Serine Metabolism
Organism: Cellulophaga baltica 18
9 reactions and 11 genes.
The model file names no subsystems; reactions are grouped by the subsystem or pathway that their identifiers have in BiGG, VMH, KEGG or MetaCyc, so a group may be only a fragment of its pathway.

reaction | equation | compartment | EC | gene rule | PMID
D-serine dehydrogenase | NADP+ + D-Serine <-> 2-Aminomalonate semialdehyde + H+ + NADPH | cytosol | - | M666_RS03935 [WP_029447668_1] | -
L-serine dehydrogenase | NADP+ + L-Serine <-> 2-Aminomalonate semialdehyde + H+ + NADPH | cytosol | 1.1.1.276 | M666_RS03935 [WP_029447668_1] | -
Glycine hydroxymethyltransferase, reversible | L-Serine + 5,6,7,8-Tetrahydrofolate <-> Glycine + H2O + 5,10-Methylenetetrahydrofolate | cytosol | 2.1.2.1 | glyA [WP_024480821_1] | -
Glycine C-acetyltransferase | Acetyl-CoA + Glycine <-> L-2-Amino-3-oxobutanoate + CoA | cytosol | 2.3.1.37 | kbl [WP_024482552_1] or bioF [WP_029445076_1] or M666_RS10760 [WP_029445858_1] | -
Glycerate kinase | ATP + (R)-Glycerate -> D-Glycerate 2-phosphate + ADP + H+ | cytosol | 2.7.1.31 | M666_RS15730 [WP_029446614_1] | -
Phosphoglycerate dehydrogenase | 3-Phospho-D-glycerate + NAD+ -> 3-Phosphohydroxypyruvate + H+ + NADH | cytosol | 1.1.1.95 | M666_RS06810 [WP_024482023_1] or serA [WP_025614458_1] or M666_RS17370 [WP_029445164_1] | -
Phosphoserine transaminase | 3-Phosphohydroxypyruvate + L-Glutamate -> 2-Oxoglutarate + O-Phospho-L-serine | cytosol | 2.6.1.52 | serC [WP_024481272_1] | -
D-serine deaminase | D-Serine -> Ammonium + Pyruvate | cytosol | 4.3.1.18 | M666_RS13630 [WP_024480571_1] | -
L-serine deaminase | L-Serine -> Ammonium + Pyruvate | cytosol | 4.3.1.19 | M666_RS13630 [WP_024480571_1] | -

Genes: M666_RS03935, glyA, kbl, bioF, M666_RS10760, M666_RS15730, M666_RS06810, serA, M666_RS17370, serC, M666_RS13630